Organism: Xenopus tropicalis

Ligands in cell-cell communication lists:
- il9: listed by ConnectomeDB2025; inferred from the human pair; PMID 11588013, 9535918

Receptor: il4r